A KEGG organism pathway
Organism: Paracoccus homiensis (Prokaryotes > Bacteria > Alphaproteobacteria > Paracoccus)
Derived from the reference map by orthology, which does not show that the pathway is active here.
Only part of this genome's gene assignments is listed here.

Genes:
- ligA (ACLISE_06550): DNA ligase (NAD+) [K01972; EC 6.5.1.2]
- dnaE (ACLISE_01565): DNA polymerase III subunit alpha [K02337; EC 2.7.7.7]
- dnaN (ACLISE_00010): DNA polymerase III subunit beta [K02338; EC 2.7.7.7]
- ssb (ACLISE_05500): single-stranded DNA-binding protein [K03111]
- mutS (ACLISE_11995): DNA mismatch repair protein MutS [K03555]
- mutL (ACLISE_13195): DNA mismatch repair protein MutL [K03572]
- xseA (ACLISE_08130): exodeoxyribonuclease VII large subunit [K03601; EC 3.1.11.6]
- recJ (ACLISE_11075): single-stranded-DNA-specific exonuclease [K07462; EC 3.1.-.-]

This pathway is Mismatch repair - Paracoccus homiensis.
KEGG pathway phoi03430
Class: Genetic Information Processing > Replication and repair
